Glycogen biosynthesis in Thermoanaerobaculum aquaticum

Class: Glycan biosynthesis. Proteins placed by automatic annotation (unreviewed entries).

Member: starch synthase (EC 2.4.1.21). Genes: glgA (EG19_01330, A0A062XZV3)
  [(1->4)-alpha-D-glucosyl](n) + ADP-alpha-D-glucose = [(1->4)-alpha-D-glucosyl](n+1) + ADP + H(+) [RHEA:18189]
